Organism: Eubucco bourcierii. Proteins placed by automatic annotation (unreviewed entries).

Member: hyaluronan synthase (EC 2.4.1.212). Genes: Has2 (EUBBOU_R08396, A0A7K8X465)
  [hyaluronan](n) + UDP-N-acetyl-alpha-D-glucosamine = N-acetyl-beta-D-glucosaminyl-(1->4)-[hyaluronan](n) + UDP + H(+) [RHEA:20465]
  N-acetyl-beta-D-glucosaminyl-(1->4)-[hyaluronan](n) + UDP-alpha-D-glucuronate = [hyaluronan](n+1) + UDP + H(+) [RHEA:12528]

Pathway: hyaluronan biosynthesis (glycan biosynthesis) in Eubucco bourcierii.
